Pathway: Basal transcription factors - Plasmodium vinckei vinckei
KEGG pathway pvv03022
Organism: Plasmodium vinckei vinckei (Eukaryotes > Protists > Alveolates > Apicomplexans)
The steps and any description are KEGG's general ones. This genome's genes are matched to them by orthology.
Class: Genetic Information Processing > Transcription

Genes
PVVCY_0200270: transcription initiation factor TFIIB, putative [K03124]
PVVCY_1100670: TATA-box binding protein, putative [K03120]
PVVCY_1401500: general transcription factor IIH subunit 2, putative [K03142]
PVVCY_1103120: RNA polymerase II transcription factor B subunit 4, putative [K03143]
PVVCY_1405960: RNA polymerase II transcription factor B subunit 2, putative [K03144]
PVVCY_0502090: DNA repair helicase RAD25, putative [K10843; EC 5.6.2.4]
PVVCY_0803250: TFIIH basal transcription factor complex helicase XPD subunit, putative [K10844; EC 5.6.2.3]
PVVCY_1300750: RNA polymerase II transcription factor B subunit 5, putative [K10845]
PVVCY_1201360: MO15-related protein kinase, putative [K02202; EC 2.7.11.22, 2.7.11.23]
PVVCY_1101270: CDK-activating kinase assembly factor, putative [K10842]
PVVCY_1302910: cyclin, putative [K06634]
